MapMan bin: Protein homeostasis > autophagy > phagophore expansion > ATG8-binding cargo receptor activities > cargo receptor protein (ATI3)
Species: Pisum sativum
Database: MapMan bin assignment (PLAZA 5.0)
Identifier: 19.3.3.1.3
Parent bin: Protein homeostasis > autophagy > phagophore expansion > ATG8-binding cargo receptor activities

Genes assigned to this bin (3):
- Psat0s806g0080
- Psat4g175400
- Psat7g166160
